Regulon: glysoja_038749 targets
Species: Glycine soja
Database: PlantRegMap
Method: promoter scan with the factor's binding motif, no further support

Genes with the motif in their promoter (1011):
glysoja_041065, glysoja_001293, glysoja_018066, glysoja_014640, glysoja_005932, glysoja_000687, glysoja_013171, glysoja_011889, glysoja_035326, glysoja_020937, glysoja_047267, glysoja_026907, glysoja_047917, glysoja_007295, glysoja_026183, glysoja_015729, glysoja_016393, glysoja_004363, glysoja_027240, glysoja_019276, glysoja_025896, glysoja_032513, glysoja_045766, glysoja_025536, glysoja_024280,
glysoja_005287, glysoja_022579, glysoja_048247, glysoja_037602, glysoja_002412, glysoja_043477, glysoja_047660, glysoja_014826, glysoja_001411, glysoja_033889, glysoja_031967, glysoja_015216, glysoja_037788, glysoja_021016, glysoja_044891, glysoja_031959, glysoja_049591, glysoja_010379, glysoja_002074, glysoja_028170, glysoja_013046, glysoja_044977, glysoja_045885, glysoja_026137, glysoja_035354,
glysoja_046821, glysoja_017207, glysoja_037617, glysoja_037618, glysoja_005338, glysoja_001793, glysoja_019704, glysoja_007872, glysoja_036390, glysoja_005516, glysoja_030835, glysoja_008772, glysoja_036077, glysoja_028944, glysoja_027635, glysoja_038305, glysoja_042163, glysoja_000178, glysoja_047763, glysoja_037572, glysoja_035371, glysoja_026172, glysoja_010215, glysoja_044766, glysoja_043899,
glysoja_002328, glysoja_030541, glysoja_010367, glysoja_021133, glysoja_002280, glysoja_003484, glysoja_019032, glysoja_006844, glysoja_000083, glysoja_039297, glysoja_030604, glysoja_019391, glysoja_047911, glysoja_018885, glysoja_004709, glysoja_021529, glysoja_036824, glysoja_034913, glysoja_031756, glysoja_031624, glysoja_049169, glysoja_049484, glysoja_048531, glysoja_043056, glysoja_022688,
glysoja_022164, glysoja_045241, glysoja_022250, glysoja_009577, glysoja_047542, glysoja_004051, glysoja_040515, glysoja_023189, glysoja_026029, glysoja_006775, glysoja_033521, glysoja_009025, glysoja_037790, glysoja_016242, glysoja_014000, glysoja_031792, glysoja_025713, glysoja_040242, glysoja_009530, glysoja_045502, glysoja_035984, glysoja_012044, glysoja_015323, glysoja_030568, glysoja_043531,
glysoja_013912, glysoja_023728, glysoja_008090, glysoja_019265, glysoja_040380, glysoja_000194, glysoja_004647, glysoja_010469, glysoja_035026, glysoja_033130, glysoja_041053, glysoja_007760, glysoja_022344, glysoja_000380, glysoja_020381, glysoja_047956, glysoja_050310, glysoja_024065, glysoja_001972, glysoja_035775, glysoja_049498, glysoja_037137, glysoja_019999, glysoja_013674, glysoja_040743,
glysoja_024466, glysoja_000637, glysoja_003318, glysoja_015708, glysoja_042636, glysoja_047305, glysoja_018733, glysoja_006687, glysoja_037709, glysoja_031238, glysoja_012555, glysoja_001161, glysoja_018757, glysoja_033095, glysoja_031597, glysoja_022231, glysoja_030414, glysoja_003116, glysoja_034692, glysoja_044287, glysoja_032006, glysoja_015998, glysoja_027592, glysoja_013615, glysoja_008005,
glysoja_008364, glysoja_045516, glysoja_032385, glysoja_014271, glysoja_048198, glysoja_004910, glysoja_018598, glysoja_038827, glysoja_048484, glysoja_014093, glysoja_050262, glysoja_014408, glysoja_037032, glysoja_046555, glysoja_014170, glysoja_040188, glysoja_029587, glysoja_046495, glysoja_006215, glysoja_015696, glysoja_006244, glysoja_000611, glysoja_042540, glysoja_006756, glysoja_004366,
glysoja_024666, glysoja_002418, glysoja_028218, glysoja_032519, glysoja_009929, glysoja_029992, glysoja_046808, glysoja_004081, glysoja_006928, glysoja_035963, glysoja_010470, glysoja_014911, glysoja_047304, glysoja_019120, glysoja_030368, glysoja_045543, glysoja_044535, glysoja_028879, glysoja_015997, glysoja_048963, glysoja_008012, glysoja_038263, glysoja_041440, glysoja_038858, glysoja_035293,
glysoja_021967, glysoja_044096, glysoja_035171, glysoja_038147, glysoja_029797, glysoja_046115, glysoja_045075, glysoja_030143, glysoja_005474, glysoja_013951, glysoja_016956, glysoja_045289, glysoja_009539, glysoja_021915, glysoja_039312, glysoja_036134, glysoja_042795, glysoja_029326, glysoja_045709, glysoja_027215, glysoja_036652, glysoja_006880, glysoja_037843, glysoja_001896, glysoja_024761,
glysoja_044362, glysoja_017316, glysoja_001403, glysoja_017038, glysoja_040134, glysoja_045550, glysoja_012098, glysoja_005498, glysoja_036955, glysoja_009765, glysoja_005221, glysoja_027767, glysoja_043055, glysoja_022459, glysoja_027630, glysoja_020159, glysoja_046406, glysoja_000054, glysoja_026520, glysoja_009431, glysoja_045487, glysoja_010014, glysoja_032114, glysoja_007242, glysoja_015330,
glysoja_048495, glysoja_043242, glysoja_036851, glysoja_008794, glysoja_039929, glysoja_043920, glysoja_004328, glysoja_004130, glysoja_010942, glysoja_006712, glysoja_041577, glysoja_042310, glysoja_040133, glysoja_022501, glysoja_015651, glysoja_041124, glysoja_027536, glysoja_024233, glysoja_048164, glysoja_020066, glysoja_002350, glysoja_003177, glysoja_049550, glysoja_031789, glysoja_007878,
glysoja_048444, glysoja_001443, glysoja_033695, glysoja_013990, glysoja_045349, glysoja_013229, glysoja_009408, glysoja_028571, glysoja_036548, glysoja_030211, glysoja_006288, glysoja_048839, glysoja_044373, glysoja_023668, glysoja_017795, glysoja_035119, glysoja_013791, glysoja_016525, glysoja_013087, glysoja_027798, glysoja_000245, glysoja_035768, glysoja_029347, glysoja_012773, glysoja_035707,
glysoja_017976, glysoja_030824, glysoja_012633, glysoja_031366, glysoja_017854, glysoja_046945, glysoja_046385, glysoja_023060, glysoja_027606, glysoja_045154, glysoja_016725, glysoja_031917, glysoja_042047, glysoja_035579, glysoja_003755, glysoja_018857, glysoja_003362, glysoja_030432, glysoja_041584, glysoja_039507, glysoja_008376, glysoja_039597, glysoja_046833, glysoja_039952, glysoja_042303,
glysoja_032432, glysoja_015679, glysoja_048082, glysoja_022184, glysoja_005628, glysoja_024681, glysoja_008782, glysoja_030088, glysoja_046298, glysoja_012356, glysoja_020844, glysoja_003303, glysoja_036952, glysoja_038481, glysoja_014025, glysoja_010918, glysoja_010236, glysoja_032768, glysoja_007671, glysoja_008457, glysoja_027709, glysoja_029181, glysoja_043196, glysoja_028394, glysoja_025924,
glysoja_027254, glysoja_003379, glysoja_012997, glysoja_040547, glysoja_020814, glysoja_028001, glysoja_004621, glysoja_036521, glysoja_026905, glysoja_026049, glysoja_026889, glysoja_008749, glysoja_013722, glysoja_039463, glysoja_010692, glysoja_007912, glysoja_009420, glysoja_000366, glysoja_048855, glysoja_006115, glysoja_023085, glysoja_024172, glysoja_038513, glysoja_050190, glysoja_004864,
glysoja_030266, glysoja_008354, glysoja_047342, glysoja_043253, glysoja_006175, glysoja_028749, glysoja_029030, glysoja_048494, glysoja_030900, glysoja_042725, glysoja_005319, glysoja_032436, glysoja_021896, glysoja_039708, glysoja_005627, glysoja_003881, glysoja_035377, glysoja_049113, glysoja_030688, glysoja_029448, glysoja_006966, glysoja_035774, glysoja_046068, glysoja_042803, glysoja_043659,
glysoja_041607, glysoja_022390, glysoja_035225, glysoja_000645, glysoja_037477, glysoja_043414, glysoja_001006, glysoja_000903, glysoja_049448, glysoja_005342, glysoja_035043, glysoja_010392, glysoja_031100, glysoja_039159, glysoja_026223, glysoja_046735, glysoja_034616, glysoja_014869, glysoja_039296, glysoja_044730, glysoja_040607, glysoja_016077, glysoja_000446, glysoja_020821, glysoja_032671,
glysoja_010722, glysoja_038204, glysoja_016979, glysoja_039437, glysoja_019212, glysoja_002372, glysoja_033570, glysoja_014266, glysoja_002353, glysoja_035522, glysoja_040839, glysoja_024388, glysoja_021794, glysoja_042751, glysoja_022787, glysoja_021517, glysoja_035981, glysoja_028153, glysoja_008174, glysoja_021386, glysoja_026053, glysoja_011460, glysoja_007610, glysoja_018821, glysoja_036852,
glysoja_001905, glysoja_019785, glysoja_018193, glysoja_011498, glysoja_008998, glysoja_009343, glysoja_043011, glysoja_043045, glysoja_011720, glysoja_026423, glysoja_026139, glysoja_045558, glysoja_041534, glysoja_037659, glysoja_032795, glysoja_043560, glysoja_023195, glysoja_011732, glysoja_012860, glysoja_023851, glysoja_042527, glysoja_012825, glysoja_030198, glysoja_039585, glysoja_003517,
glysoja_008037, glysoja_046002, glysoja_014784, glysoja_025393, glysoja_039551, glysoja_019710, glysoja_027863, glysoja_041105, glysoja_032792, glysoja_002299, glysoja_013193, glysoja_047128, glysoja_043111, glysoja_003885, glysoja_016367, glysoja_046579, glysoja_023452, glysoja_037966, glysoja_003810, glysoja_003792, glysoja_006559, glysoja_002397, glysoja_001834, glysoja_011570, glysoja_046253,
glysoja_005980, glysoja_044222, glysoja_014263, glysoja_049783, glysoja_037311, glysoja_033598, glysoja_019749, glysoja_029485, glysoja_011938, glysoja_023662, glysoja_024759, glysoja_035470, glysoja_000867, glysoja_020717, glysoja_034374, glysoja_026414, glysoja_017161, glysoja_007592, glysoja_006141, glysoja_038412, glysoja_020921, glysoja_005940, glysoja_032799, glysoja_022676, glysoja_000791,
glysoja_001135, glysoja_011370, glysoja_048225, glysoja_029310, glysoja_013734, glysoja_019976, glysoja_033906, glysoja_019493, glysoja_040192, glysoja_043900, glysoja_002917, glysoja_005269, glysoja_046822, glysoja_029993, glysoja_020336, glysoja_006604, glysoja_016139, glysoja_020487, glysoja_010701, glysoja_029235, glysoja_015108, glysoja_042123, glysoja_042968, glysoja_040934, glysoja_013143,
glysoja_042823, glysoja_022319, glysoja_038483, glysoja_002555, glysoja_004316, glysoja_012572, glysoja_036903, glysoja_022323, glysoja_008365, glysoja_030825, glysoja_041119, glysoja_034684, glysoja_032733, glysoja_022696, glysoja_045149, glysoja_029324, glysoja_028299, glysoja_050263, glysoja_009954, glysoja_006920, glysoja_005457, glysoja_000440, glysoja_017627, glysoja_021879, glysoja_026945,
glysoja_034534, glysoja_007877, glysoja_010835, glysoja_007869, glysoja_019416, glysoja_039831, glysoja_031675, glysoja_007496, glysoja_047240, glysoja_031574, glysoja_016482, glysoja_011591, glysoja_016488, glysoja_049752, glysoja_031125, glysoja_030167, glysoja_034882, glysoja_048132, glysoja_010688, glysoja_027322, glysoja_030932, glysoja_018310, glysoja_036929, glysoja_019494, glysoja_021612,
glysoja_018256, glysoja_002799, glysoja_028720, glysoja_028049, glysoja_049153, glysoja_016605, glysoja_026828, glysoja_007577, glysoja_005572, glysoja_037632, glysoja_018484, glysoja_022952, glysoja_007838, glysoja_034739, glysoja_014445, glysoja_005422, glysoja_023269, glysoja_006945, glysoja_033801, glysoja_017715, glysoja_001996, glysoja_039868, glysoja_045862, glysoja_005346, glysoja_049416,
glysoja_012348, glysoja_027245, glysoja_025023, glysoja_013600, glysoja_032783, glysoja_026463, glysoja_015417, glysoja_045145, glysoja_032922, glysoja_041247, glysoja_039149, glysoja_006224, glysoja_041294, glysoja_025535, glysoja_015978, glysoja_033964, glysoja_016290, glysoja_046604, glysoja_049708, glysoja_015467, glysoja_010452, glysoja_038132, glysoja_040381, glysoja_026536, glysoja_019005,
glysoja_014344, glysoja_029893, glysoja_023411, glysoja_033210, glysoja_008187, glysoja_015476, glysoja_007882, glysoja_003140, glysoja_038246, glysoja_040445, glysoja_022855, glysoja_028107, glysoja_020214, glysoja_043339, glysoja_001599, glysoja_042101, glysoja_010929, glysoja_038459, glysoja_038506, glysoja_013098, glysoja_010214, glysoja_028893, glysoja_036379, glysoja_037347, glysoja_031768,
glysoja_014964, glysoja_038355, glysoja_035930, glysoja_000408, glysoja_008371, glysoja_030297, glysoja_018731, glysoja_012237, glysoja_032065, glysoja_026138, glysoja_040248, glysoja_022770, glysoja_023722, glysoja_028566, glysoja_041520, glysoja_040959, glysoja_042986, glysoja_010559, glysoja_041198, glysoja_047728, glysoja_004670, glysoja_046623, glysoja_000379, glysoja_047739, glysoja_048776,
glysoja_047037, glysoja_028798, glysoja_016343, glysoja_028558, glysoja_041146, glysoja_003831, glysoja_002100, glysoja_016484, glysoja_040435, glysoja_042515, glysoja_036415, glysoja_036182, glysoja_013753, glysoja_033751, glysoja_029986, glysoja_000711, glysoja_017872, glysoja_019700, glysoja_024682, glysoja_038312, glysoja_038115, glysoja_011973, glysoja_015255, glysoja_015370, glysoja_033448,
glysoja_044633, glysoja_006948, glysoja_030024, glysoja_006481, glysoja_029007, glysoja_025085, glysoja_013301, glysoja_005534, glysoja_023584, glysoja_006524, glysoja_017940, glysoja_012009, glysoja_027049, glysoja_046407, glysoja_030698, glysoja_030807, glysoja_049474, glysoja_037536, glysoja_042091, glysoja_032980, glysoja_033858, glysoja_038699, glysoja_022057, glysoja_026596, glysoja_011383,
glysoja_033844, glysoja_017091, glysoja_038556, glysoja_042384, glysoja_019601, glysoja_041593, glysoja_021465, glysoja_037012, glysoja_048314, glysoja_031401, glysoja_028379, glysoja_041940, glysoja_005337, glysoja_017728, glysoja_023048, glysoja_036269, glysoja_001709, glysoja_022421, glysoja_042045, glysoja_002485, glysoja_013878, glysoja_027201, glysoja_003006, glysoja_015670, glysoja_022689,
glysoja_022129, glysoja_010527, glysoja_048970, glysoja_043024, glysoja_040149, glysoja_002252, glysoja_012864, glysoja_020082, glysoja_005111, glysoja_040968, glysoja_029145, glysoja_030573, glysoja_042147, glysoja_035323, glysoja_042418, glysoja_034377, glysoja_010675, glysoja_009189, glysoja_038500, glysoja_006084, glysoja_041471, glysoja_007767, glysoja_041515, glysoja_044755, glysoja_006359,
glysoja_003219, glysoja_024478, glysoja_038313, glysoja_023232, glysoja_002949, glysoja_024923, glysoja_000941, glysoja_009991, glysoja_015837, glysoja_047303, glysoja_021806, glysoja_019855, glysoja_040198, glysoja_049032, glysoja_034445, glysoja_030927, glysoja_050371, glysoja_012794, glysoja_008071, glysoja_050230, glysoja_043245, glysoja_036729, glysoja_048886, glysoja_010365, glysoja_021290,
glysoja_027195, glysoja_045646, glysoja_017640, glysoja_034862, glysoja_047829, glysoja_010906, glysoja_026561, glysoja_014334, glysoja_014925, glysoja_006802, glysoja_015495, glysoja_047955, glysoja_036730, glysoja_025372, glysoja_001967, glysoja_005420, glysoja_034048, glysoja_019263, glysoja_014372, glysoja_029779, glysoja_010501, glysoja_003791, glysoja_024622, glysoja_009576, glysoja_031691,
glysoja_017114, glysoja_029549, glysoja_025778, glysoja_042058, glysoja_023107, glysoja_040318, glysoja_007718, glysoja_045852, glysoja_001855, glysoja_007296, glysoja_031728, glysoja_011540, glysoja_005445, glysoja_004196, glysoja_026312, glysoja_018318, glysoja_044054, glysoja_015832, glysoja_001767, glysoja_015192, glysoja_005183, glysoja_031079, glysoja_050193, glysoja_032407, glysoja_010130,
glysoja_007505, glysoja_037271, glysoja_036783, glysoja_007991, glysoja_027991, glysoja_018219, glysoja_018164, glysoja_042011, glysoja_043030, glysoja_011194, glysoja_018006, glysoja_034026, glysoja_011714, glysoja_024228, glysoja_038757, glysoja_032366, glysoja_028432, glysoja_016342, glysoja_022856, glysoja_030994, glysoja_033233, glysoja_012940, glysoja_021279, glysoja_037590, glysoja_025072,
glysoja_012302, glysoja_036460, glysoja_042574, glysoja_039007, glysoja_000107, glysoja_049870, glysoja_022318, glysoja_038370, glysoja_040836, glysoja_039574, glysoja_044030, glysoja_018636, glysoja_043930, glysoja_013250, glysoja_002763, glysoja_009047, glysoja_002978, glysoja_036613, glysoja_029704, glysoja_017440, glysoja_038375, glysoja_020634, glysoja_007139, glysoja_029898, glysoja_049240,
glysoja_015799, glysoja_040449, glysoja_034018, glysoja_002415, glysoja_048241, glysoja_039120, glysoja_023471, glysoja_000423, glysoja_039544, glysoja_048663, glysoja_010398, glysoja_009606, glysoja_021037, glysoja_045583, glysoja_038223, glysoja_050151, glysoja_029818, glysoja_007097, glysoja_047180, glysoja_044947, glysoja_023594, glysoja_028519, glysoja_013388, glysoja_012450, glysoja_030582,
glysoja_040975, glysoja_044921, glysoja_038404, glysoja_025972, glysoja_024105, glysoja_011687, glysoja_026808, glysoja_024932, glysoja_009369, glysoja_048985, glysoja_035065, glysoja_008884, glysoja_027231, glysoja_033506, glysoja_049794, glysoja_041231, glysoja_001426, glysoja_012960, glysoja_045248, glysoja_033320, glysoja_033004, glysoja_047665, glysoja_007847, glysoja_015631, glysoja_022926,
glysoja_008600, glysoja_023474, glysoja_001769, glysoja_038854, glysoja_006291, glysoja_015532, glysoja_043585, glysoja_027089, glysoja_017360, glysoja_016606, glysoja_024968
